Lipoprotein biosynthesis (signal peptide cleavage) in Phyllobacterium myrsinacearum

Class: Protein modification. Proteins placed by automatic annotation (unreviewed entries).

Other members. Genes: lspA (C5750_25345, A0A2S9JAB5), lspA (FHW16_001198, A0A839EJ54)
